MapMan bin: Chromatin organisation > post-translational histone modification > histone lysine methylation > JmjC group histone demethylase activities > histone demethylase (KDM3)
Species: Brachypodium distachyon
Database: MapMan bin assignment (PLAZA 5.0)
Identifier: 12.3.3.8.1
Parent bin: Chromatin organisation > post-translational histone modification > histone lysine methylation > JmjC group histone demethylase activities

Genes assigned to this bin (8):
Bradi1g35168, Bradi4g19168, LOC100830519, LOC100839939, LOC100822574, LOC100840043, LOC100841894, LOC100827690
